Galactose metabolism in Kribbella sandramycini

Class: Carbohydrate metabolism. Proteins placed by automatic annotation (unreviewed entries).

Member: UDP-glucose--hexose-1-phosphate uridylyltransferase (EC 2.7.7.12). Genes: galT (HPO96_30520, A0A7Y4L580)
  alpha-D-galactose 1-phosphate + UDP-alpha-D-glucose = alpha-D-glucose 1-phosphate + UDP-alpha-D-galactose [RHEA:13989]
Member: UDP-glucose 4-epimerase (EC 5.1.3.2). Genes: galE (HPO96_31790, A0A7Y4L5N0)
  UDP-alpha-D-glucose = UDP-alpha-D-galactose [RHEA:22168]
